Malonyl-CoA biosynthesis in Gracilibacillus halotolerans

Class: Lipid metabolism. Proteins placed by automatic annotation (unreviewed entries).

Sub-pathway: malonyl-CoA from acetyl-CoA
Step 1 of 1: biotin carboxylase (EC 6.3.4.14). Genes: GGQ92_000521 (A0A841RLB3)
  N(6)-biotinyl-L-lysyl-[protein] + hydrogencarbonate + ATP = N(6)-carboxybiotinyl-L-lysyl-[protein] + ADP + phosphate + H(+) [RHEA:13501]
Step 1 of 1: acetyl-CoA carboxytransferase (EC 2.1.3.15). Genes: accD (GGQ92_002729, A0A841RI84), accA (GGQ92_002728, A0A841RN42)
  N(6)-carboxybiotinyl-L-lysyl-[protein] + acetyl-CoA = N(6)-biotinyl-L-lysyl-[protein] + malonyl-CoA [RHEA:54728]
